MapMan bin: DNA damage response > DNA damage sensing and signalling > DNA damage checkpoint activation > 9-1-1 complex recruiting factor (RAD17)
Species: Musa acuminata
Database: MapMan bin assignment (PLAZA 5.0)
Identifier: 14.1.3.3
Parent bin: DNA damage response > DNA damage sensing and signalling > DNA damage checkpoint activation

Genes assigned to this bin (1):
- Ma04_g22190
